Organism: Capronia coronata CBS 617.96. Proteins placed by automatic annotation (unreviewed entries).

Sub-pathway: UMP from uridine
Step 1 of 1: uridine/cytidine kinase (EC 2.7.1.48). Genes: A1O1_02832 (W9YYT4)
  uridine + ATP = UMP + ADP + H(+) [RHEA:16825]
  cytidine + ATP = CMP + ADP + H(+) [RHEA:24674]

Pathway: UMP biosynthesis via salvage pathway (pyrimidine metabolism) in Capronia coronata CBS 617.96.
